Alanine, aspartate and glutamate metabolism - Neogale vison (American mink)
KEGG pathway nvs00250
Organism: Neogale vison (American mink) (Eukaryotes > Animals > Mammals > Carnivora)
Derived from the reference map by orthology, which does not show that the pathway is active here.
Class: Metabolism > Amino acid metabolism

## GABA (gamma-Aminobutyrate) shunt (module M00027, complete in this genome)
1) L-Glutamate => 4-Aminobutanoate. L-Glutamate <=> 4-Aminobutanoate + CO2 (R00261, EC 4.1.1.15). Catalysed by glutamate decarboxylase: GAD2 (122891635), GAD1 (122902581), 122903565.
2) 4-Aminobutanoate <=> Succinate semialdehyde. 4-Aminobutanoate + 2-Oxoglutarate <=> Succinate semialdehyde + L-Glutamate (R01648, EC 2.6.1.19). Catalysed by 4-aminobutyrate aminotransferase / (S)-3-amino-2-methylpropionate transaminase: ABAT (122896143).
3) Succinate semialdehyde => Succinate. Succinate semialdehyde + NAD+ + H2O <=> Succinate + NADH + H+ (R00713, EC 1.2.1.24). Catalysed by succinate-semialdehyde dehydrogenase: ALDH5A1 (122908847).

## Further reactions
L-Glutamate <=> Ammonia + 2-Oxoglutarate. L-Glutamate + NAD+ + H2O <=> 2-Oxoglutarate + Ammonia + NADH + H+ (R00243, EC 1.4.1.3). Catalysed by glutamate dehydrogenase (NAD(P)+): GLUD1 (122900862), 122902786.
L-Glutamate <=> Ammonia + 2-Oxoglutarate. L-Glutamate + NADP+ + H2O <=> 2-Oxoglutarate + Ammonia + NADPH + H+ (R00248, EC 1.4.1.3). Catalysed by glutamate dehydrogenase (NAD(P)+): GLUD1, 122902786.
L-Glutamate => L-Glutamine. ATP + L-Glutamate + Ammonia <=> ADP + Orthophosphate + L-Glutamine (R00253, EC 6.3.1.2). Catalysed by glutamine synthetase: 122913694, GLUL (122918595).
L-Glutamine => Ammonia + L-Glutamate. L-Glutamine + H2O <=> L-Glutamate + Ammonia (R00256, EC 3.5.1.2, 6.3.5.5). Catalysed by glutaminase: GLS2 (122891416), GLS (122902128); carbamoyl-phosphate synthase / aspartate carbamoyltransferase / dihydroorotase: CAD (122915225).
Ammonia => Carbamoyl phosphate. 2 ATP + Ammonia + CO2 + H2O <=> 2 ADP + Orthophosphate + Carbamoyl phosphate (R00149, EC 6.3.4.16). Catalysed by carbamoyl-phosphate synthase (ammonia): CPS1 (122902267).
L-Glutamine => Carbamoyl phosphate. 2 ATP + L-Glutamine + HCO3- + H2O <=> 2 ADP + Orthophosphate + L-Glutamate + Carbamoyl phosphate (R00575, EC 6.3.5.5). Catalysed by carbamoyl-phosphate synthase / aspartate carbamoyltransferase / dihydroorotase: CAD.
2-Oxoglutaramate => 2-Oxoglutarate. 2-Oxoglutaramate + H2O <=> 2-Oxoglutarate + Ammonia (R00269, EC 3.5.1.3). Catalysed by omega-amidase: NIT2 (122908442).
L-Glutamine => D-Glucosamine 6-phosphate. L-Glutamine + D-Fructose 6-phosphate <=> L-Glutamate + D-Glucosamine 6-phosphate (R00768, EC 2.6.1.16). Catalysed by glutamine---fructose-6-phosphate transaminase (isomerizing): GFPT1 (122914949), GFPT2 (122915639).
L-Glutamine => 5-Phosphoribosylamine. 5-Phosphoribosylamine + Diphosphate + L-Glutamate <=> L-Glutamine + 5-Phospho-alpha-D-ribose 1-diphosphate + H2O (R01072, EC 2.4.2.14). Catalysed by amidophosphoribosyltransferase: PPAT (122889805).
(S)-1-Pyrroline-5-carboxylate <=> L-Glutamate. (S)-1-Pyrroline-5-carboxylate + NAD+ + 2 H2O <=> L-Glutamate + NADH + H+ (R00707, EC 1.2.1.88). Catalysed by 1-pyrroline-5-carboxylate dehydrogenase: ALDH4A1 (122899511).
(S)-1-Pyrroline-5-carboxylate <=> L-Glutamate. (S)-1-Pyrroline-5-carboxylate + NADP+ + 2 H2O <=> L-Glutamate + NADPH + H+ (R00708, EC 1.2.1.88). Catalysed by 1-pyrroline-5-carboxylate dehydrogenase: ALDH4A1.
Citrate => beta-Citryl-L-glutamate. ATP + Citrate + L-Glutamate <=> ADP + Orthophosphate + beta-Citryl-L-glutamate (R10677, EC 6.3.1.17). Catalysed by beta-citrylglutamate/N-acetylaspartylglutamate synthase: RIMKLB (122891599).
L-Alanine <=> Pyruvate. L-Alanine + 2-Oxoglutarate <=> Pyruvate + L-Glutamate (R00258, EC 2.6.1.2). Catalysed by alanine transaminase: GPT (122904208), GPT2 (122911480).
L-Alanine => Pyruvate. L-Alanine + Glyoxylate <=> Pyruvate + Glycine (R00369, EC 2.6.1.44). Catalysed by alanine-glyoxylate transaminase / (R)-3-amino-2-methylpropionate-pyruvate transaminase: AGXT2 (122895443); alanine-glyoxylate transaminase / serine-glyoxylate transaminase / serine-pyruvate transaminase: AGXT (122901800).
2-Oxosuccinamate => Oxaloacetate. 2-Oxosuccinamate + H2O <=> Oxaloacetate + Ammonia (R00348, EC 3.5.1.3). Catalysed by omega-amidase: NIT2.
L-Aspartate <=> Oxaloacetate. L-Aspartate + 2-Oxoglutarate <=> Oxaloacetate + L-Glutamate (R00355, EC 2.6.1.1). Catalysed by aspartate aminotransferase, cytoplasmic: GOT1 (122901006); aspartate aminotransferase, mitochondrial: GOT2 (122911387).
L-Aspartate => Oxaloacetate. L-Aspartate + H2O + Oxygen <=> Oxaloacetate + Ammonia + Hydrogen peroxide (R00357, EC 1.4.3.2). Catalysed by L-amino-acid oxidase: 122899845, IL4I1 (122913870).
D-Aspartate => Oxaloacetate. D-Aspartate + H2O + Oxygen <=> Oxaloacetate + Ammonia + Hydrogen peroxide (R00359, EC 1.4.3.1). Catalysed by D-aspartate oxidase: DDO (122903622).
L-Asparagine => L-Aspartate. L-Asparagine + H2O <=> L-Aspartate + Ammonia (R00485, EC 3.5.1.1). Catalysed by L-asparaginase / beta-aspartyl-peptidase: ASRGL1 (122912998).
L-Aspartate => N-Acetyl-L-aspartate. Acetyl-CoA + L-Aspartate <=> CoA + N-Acetyl-L-aspartate (R00487, EC 2.3.1.17). Catalysed by aspartate N-acetyltransferase: ASPNAT (122919109).
N-Acetyl-L-aspartate => L-Aspartate. N-Acetyl-L-aspartate + H2O <=> Acetate + L-Aspartate (R00488, EC 3.5.1.15). Catalysed by aspartoacylase: ASPA (122906830), 122907379.
L-Aspartate <=> L-Asparagine. ATP + L-Aspartate + L-Glutamine + H2O <=> AMP + Diphosphate + L-Asparagine + L-Glutamate (R00578, EC 6.3.5.4). Catalysed by asparagine synthase (glutamine-hydrolysing): ASNS (122904845).
L-Aspartate => N6-(1,2-Dicarboxyethyl)-AMP. GTP + IMP + L-Aspartate <=> GDP + Orthophosphate + N6-(1,2-Dicarboxyethyl)-AMP (R01135, EC 6.3.4.4). Catalysed by adenylosuccinate synthase: ADSS1 (122893515), ADSS2 (122918528).
N6-(1,2-Dicarboxyethyl)-AMP => Fumarate. N6-(1,2-Dicarboxyethyl)-AMP <=> Fumarate + AMP (R01083, EC 4.3.2.2). Catalysed by adenylosuccinate lyase: ADSL (122891652).
L-Aspartate => N-Carbamoyl-L-aspartate. Carbamoyl phosphate + L-Aspartate <=> Orthophosphate + N-Carbamoyl-L-aspartate (R01397, EC 2.1.3.2). Catalysed by carbamoyl-phosphate synthase / aspartate carbamoyltransferase / dihydroorotase: CAD.
L-Aspartate => N-(L-Arginino)succinate. ATP + L-Citrulline + L-Aspartate <=> AMP + Diphosphate + N-(L-Arginino)succinate (R01954, EC 6.3.4.5). Catalysed by argininosuccinate synthase: ASS1 (122917160).
N-(L-Arginino)succinate => Fumarate. N-(L-Arginino)succinate <=> Fumarate + L-Arginine (R01086, EC 4.3.2.1). Catalysed by argininosuccinate lyase: ASL (122895566).
N-Acetyl-L-aspartate => N-Acetylaspartylglutamate. ATP + N-Acetyl-L-aspartate + L-Glutamate <=> ADP + Orthophosphate + N-Acetylaspartylglutamate (R10678, EC 6.3.2.41, 6.3.2.42). Catalysed by beta-citrylglutamate/N-acetylaspartylglutamate synthase: RIMKLB; N-acetylaspartylglutamate/N-acetylaspartylglutamylglutamate synthase: RIMKLA (122899834).
N-Acetylaspartylglutamate => N-Acetyl-L-aspartate. N-Acetylaspartylglutamate + H2O <=> N-Acetyl-L-aspartate + L-Glutamate (R10687, EC 3.4.17.21). Catalysed by glutamate carboxypeptidase II (folate hydrolase 1): FOLH1B (122912501).
N-Acetylaspartylglutamate => N-Acetylaspartylglutamylglutamate. ATP + N-Acetylaspartylglutamate + L-Glutamate <=> ADP + Orthophosphate + N-Acetylaspartylglutamylglutamate (R10693, EC 6.3.2.42). Catalysed by N-acetylaspartylglutamate/N-acetylaspartylglutamylglutamate synthase: RIMKLA.
N-Acetylaspartylglutamylglutamate => N-Acetylaspartylglutamate. N-Acetylaspartylglutamylglutamate + H2O <=> N-Acetylaspartylglutamate + L-Glutamate (R10688, EC 3.4.17.21). Catalysed by glutamate carboxypeptidase II (folate hydrolase 1): FOLH1B.

## Compounds on the reference map, across all species
Ammonia; Pyruvate; L-Glutamate; 2-Oxoglutarate; Oxaloacetate; L-Alanine; Succinate; L-Aspartate; L-Glutamine; Fumarate; L-Asparagine; Citrate; Carbamoyl phosphate; Succinate semialdehyde; 4-Aminobutanoate; D-Glucosamine 6-phosphate; D-Aspartate; N-Carbamoyl-L-aspartate; 2-Oxoglutaramate; N-Acetyl-L-aspartate; 2-Oxosuccinamate; 5-Phosphoribosylamine; N-(L-Arginino)succinate; N6-(1,2-Dicarboxyethyl)-AMP; (S)-1-Pyrroline-5-carboxylate; N-Acetylaspartylglutamate; beta-Citryl-L-glutamate; N-Acetylaspartylglutamylglutamate

## Modules complete in this genome
GABA (gamma-Aminobutyrate) shunt (M00027)

## Related pathways
Glycolysis / Gluconeogenesis; Citrate cycle (TCA cycle); Arginine biosynthesis; Purine metabolism; Pyrimidine metabolism; Glycine, serine and threonine metabolism; Arginine and proline metabolism; Histidine metabolism; beta-Alanine metabolism; D-Amino acid metabolism; Glutathione metabolism; Amino sugar and nucleotide sugar metabolism; Pyruvate metabolism; Glyoxylate and dicarboxylate metabolism; Butanoate metabolism; C5-Branched dibasic acid metabolism; Nicotinate and nicotinamide metabolism; Pantothenate and CoA biosynthesis; Porphyrin metabolism; Nitrogen metabolism
